MapMan bin: Protein biosynthesis > ribosome biogenesis > small ribosomal subunit (SSU) > SSU proteome > component eS6
Species: Lotus japonicus
Database: MapMan bin assignment (MapMan store resource 543)
Identifier: 17.1.3.1.7
Parent bin: Protein biosynthesis > ribosome biogenesis > small ribosomal subunit (SSU) > SSU proteome

Genes assigned to this bin (3):
- lotjagi4g1v0057900
- lotjagi1g1v0595400
- lotjagi6g1v0330100
